Fatty acid biosynthesis in Pseudooceanicola algae

Class: Lipid metabolism. Proteins placed by automatic annotation (unreviewed entries).

Member: enoyl-[acyl-carrier-protein] reductase (NADH) (EC 1.3.1.9). Genes: fabI_1 (PSAL_010640, A0A418SET6), fabI_2 (PSAL_031480, A0A418SJG8)
  a 2,3-saturated acyl-[ACP] + NAD(+) = a (2E)-enoyl-[ACP] + NADH + H(+) [RHEA:10240]
Member: beta-ketoacyl-[acyl-carrier-protein] synthase III (EC 2.3.1.180). Genes: fabH (PSAL_006820, A0A418SDX5)
  malonyl-[ACP] + acetyl-CoA + H(+) = 3-oxobutanoyl-[ACP] + CO2 + CoA [RHEA:12080]
Member: 3-hydroxyacyl-[acyl-carrier-protein] dehydratase (EC 4.2.1.59). Genes: fabA (PSAL_031460, A0A418SJG6)
  a (3R)-hydroxyacyl-[ACP] = a (2E)-enoyl-[ACP] + H2O [RHEA:13097]
Member: 3-oxoacyl-[acyl-carrier-protein] reductase (EC 1.1.1.100). Genes: fabG_4 (PSAL_011650, A0A418SC97)
  a (3R)-hydroxyacyl-[ACP] + NADP(+) = a 3-oxoacyl-[ACP] + NADPH + H(+) [RHEA:17397]
Member: beta-ketoacyl-[acyl-carrier-protein] synthase I (EC 2.3.1.41); beta-ketoacyl-[acyl-carrier-protein] synthase II (EC 2.3.1.179). Genes: fabF_2 (PSAL_011630, A0A418SC00)
  a fatty acyl-[ACP] + malonyl-[ACP] + H(+) = a 3-oxoacyl-[ACP] + holo-[ACP] + CO2 [RHEA:22836]
  (9Z)-hexadecenoyl-[ACP] + malonyl-[ACP] + H(+) = 3-oxo-(11Z)-octadecenoyl-[ACP] + holo-[ACP] + CO2 [RHEA:55040]
Other members. Genes: acpP_2 (PSAL_011640, A0A418SC37), accB (PSAL_003000, A0A418SKB8)
